EMBL GEMs Anabaena cylindrica PCC 7122, a genome-scale metabolic model of Anabaena cylindrica PCC 7122: subsystems with one or two reactions
The model file names no subsystems; reactions are grouped by the subsystem or pathway that their identifiers have in BiGG, VMH, KEGG or MetaCyc, so a group may be only a fragment of its pathway.

Benzoate degradation
1. 3-oxoadipyl-CoA thiolase (3OXCOAT), EC 2.3.1.174
   CoA + 3-Oxoadipyl-CoA => Acetyl-CoA + Succinyl-CoA  (cytosol)

Tyrosine metabolism
1. 4 carboxy 2 hydroxymuconate 6 semialdehyde dehydrogenase (4C2HM6SADH), EC 1.2.1.60
   H2O + NAD+ + 2-Hydroxy-5-carboxymethylmuconate-Semialdehyde => 2 H+ + NADH + 5-Carboxymethyl-2-hydroxymuconate  (cytosol)
2. 2-hydroxyhepta-2,4-diene-1,7-dioate isomerase (HHDDI)
   2-Hydroxyhepta-2-4-dienedioate <=> 2-Oxohept-3-ene-1,7-dioate  (cytosol)
   Genes: WP_015215803.1

Lipids
1. Acetyl CoA C acyltransferase  dodecanoyl CoA (ACACT6r_1)
   Acetyl-CoA + Dodecanoyl CoA n C120CoA <=> 3-Oxotetradecanoyl-CoA + CoA  (cytosol)
2. Acyl CoA dehydrogenase  dodecanoyl CoA (ACOAD5_1)
   NAD+ + Dodecanoyl CoA n C120CoA <=> H+ + NADH + Trans Dodec 2 enoyl CoA  (cytosol)

Nucleotides and nucleic acids
1. Deoxycytidine kinase (ADADir), EC 2.7.1.145, 2.7.1.213, 2.7.1.74
   ATP + Deoxycytidine => ADP + DCMP + H+  (cytosol)

Thiamine metabolism
1. 4 amino 5 hydroxymethyl 2 methylpyrimidine synthetase (AHMMPS)
   5-amino-1-(5-phospho-D-ribosyl)imidazole + 2 H+ => 4-Amino-5-hydroxymethyl-2-methylpyrimidine + Glycolaldehyde + Phosphate  (cytosol)
   Genes: WP_015213588.1

IMP Biosynthesis
1. Phosphoribosylaminoimidazole carboxylase (AIRCr), EC 4.1.1.21
   5-amino-1-(5-phospho-D-ribosyl)imidazole + CO2 <=> 5-amino-1-(5-phospho-D-ribosyl)imidazole-4-carboxylate + H+  (cytosol)
   Genes: WP_015216411.1 and WP_015216676.1

Glycerolipid metabolism
1. Alcohol dehydrogenase  glycerol  NADP (ALCD19y), EC 1.1.1.72
   D-Glyceraldehyde + H+ + NADPH => Glycerol + NADP+  (cytosol)
   Genes: WP_015216970.1
2. D-Glyceraldehyde dehydrogenase (GLYALDDr), EC 1.2.1.3
   D-Glyceraldehyde + H2O + NAD+ => (R)-Glycerate + 2 H+ + NADH  (cytosol)
   Genes: WP_015217493.1

Ubiquinone Biosynthesis
1. S-adenosylmethione:2-demthylmenaquinone methyltransferase (menaquinone 8) (AMMQT8)
   2-Demethylmenaquinone 8 + S-Adenosyl-L-methionine + H+ => S-Adenosyl-L-homocysteine + Menaquinol 8  (cytosol)
   Genes: WP_015216661.1

beta-Alanine metabolism
1. B alanine pyruvate aminotransferase (APATr), EC 2.6.1.18
   Beta-Alanine + Pyruvate <=> L-Alanine + Malonate semialdehyde  (cytosol)

Urea cycle/amino group metabolism
1. Arginase (ARGN), EC 3.5.3.1
   L-Arginine + H2O => Ornithine + Urea  (cytosol)
   Genes: WP_015214189.1

ARG transport
1. Arginine/ornithine antiporter (ARGORNt7)
   Ornithine [cytosol] + L-Arginine [extracellular space] <=> L-Arginine [cytosol] + Ornithine [extracellular space]

Glycine, serine and threonine metabolism
1. Betaine-aldehyde dehydrogenase (BETALDHx), EC 1.2.1.8
   Betaine aldehyde + H2O + NAD+ => Glycine betaine + 2 H+ + NADH  (cytosol)
   Genes: WP_015212330.1
2. L-cysteine (CYS), EC 4.2.1.22
   Hydrogen sulfide + L-Serine => L-Cysteine + H2O  (cytosol)
   Genes: WP_015214943.1

Alternate Carbon and Nitrogen source, Amines and Polyamines Metabolism
1. Betaine-aldehyde dehydrogenase (BETALDHy), EC 1.2.1.8
   Betaine aldehyde + H2O + NADP+ => Glycine betaine + 2 H+ + NADPH  (cytosol)
   Genes: WP_015212330.1

Nucleotide Metabolism
1. CTP synthase  NH3 (CTPS1), EC 6.3.4.2
   ATP + Ammonium + UTP => ADP + CTP + 2 H+ + Phosphate  (cytosol)
   Genes: WP_015213616.1
2. 5-Methylcytosine aminohydrolase (MCSNAH), EC 3.5.4.1
   H+ + H2O + 5-Methylcytosine <=> Ammonium + Thymine  (cytosol)
   Genes: WP_015214540.1

Putative Transporters
1. Cyanate transport via proton symport (CYNTt2)
   Cyanate [extracellular space] + H+ [extracellular space] => Cyanate [cytosol] + H+ [cytosol]

cyanophycin metabolism
1. Cyanophycinase (CYPHYC)
   2 H2O + Cyanophycin (multi-Larginyl-poli [L--aspartic acid]) polimer (n+2) => L-Arginine + L-Aspartate + Cyanophycin (multi-Larginyl-poli [L--aspartic acid]) polimer (n)  (cytosol)
   Genes: WP_015214722.1
2. Cyanophycin sinthetase (CYPHYS)
   L-Arginine + L-Aspartate + 2 ATP + Cyanophycin (multi-Larginyl-poli [L--aspartic acid]) polimer (n) => 2 ADP + 2 H+ + 2 Phosphate + Cyanophycin (multi-Larginyl-poli [L--aspartic acid]) polimer (n+2)  (cytosol)
   Genes: WP_015214723.1

Pyrimidine metabolism
1. DCTP deaminase (DCTPD2), EC 3.5.4.13
   CTP + H+ + H2O => Ammonium + UTP  (cytosol)
   Genes: WP_015217531.1
2. Pyruvate kinase(5) (PYK5), EC 2.7.1.40
   H+ + IDP + Phosphoenolpyruvate => ITP + Pyruvate  (cytosol)
   Genes: WP_015216873.1

Folate biosynthesis
1. Dihydroneopterin aldolase (DHNPA_1)
   Dihydroneopterin => Glycolaldehyde + 2 Amino 4 hydroxy 6 hydroxymethyl 7 8 dihydropteridine  (cytosol)
   Genes: WP_015215547.1

Polyprenyl Metabolism
1. Decaprenyl synthase (DPPS), EC 2.5.1.91
   Farnesyl diphosphate + 7 Isopentenyl diphosphate => 7 Diphosphate + All trans Decaprenyl diphosphate  (cytosol)
   Genes: WP_015216286.1
2. Undecaprenyl-diphosphate synthase (UDPDPS)
   Isopentenyl diphosphate + All trans Decaprenyl diphosphate => Diphosphate + Undecaprenyl diphosphate  (cytosol)
   Genes: WP_015216286.1

Fatty Acid Degradation
1. Fatty acid  CoA ligase  tetradecanoate (FACOAL140)
   ATP + CoA + Tetradecanoate (n-C14:0) => AMP + Diphosphate + Tetradecanoyl-CoA (n-C14:0CoA)  (cytosol)
   Genes: WP_015217542.1 or WP_042466140.1

Sulfur metabolism
1. FMNH2 dependent monooxygenase (FDMOtau)
   Reduced FMN + O2 + Taurine => Aminoacetaldehyde + FMN + H+ + H2O + Sulfite  (cytosol)
   Genes: WP_015213454.1
2. Metanesulfonate reductase  NADPH2 (MSULR), EC 1.8.2.2
   3 H2O + 3 NADP+ + Methanethiol <=> 4 H+ + Methanesulfonate + 3 NADPH  (cytosol)

Galactose metabolism
1. Galactose 1 phosphate uridylyltransferase (GALT), EC 2.7.7.64
   Alpha-D-Galactose 1-phosphate + H+ + UTP <=> Diphosphate + UDPgalactose  (cytosol)
   Genes: WP_015214065.1

Membrane Metabolism
1. GGLUCT2
   5 L Glutamyl L alanine => L-Alanine + 5-Oxoproline  (cytosol)

Glyoxylate Metabolism
1. Glyoxalate carboligase (GLXCL), EC 4.1.1.47
   2 Glyoxylate + H+ => 2-Hydroxy-3-oxopropanoate + CO2  (cytosol)
   Genes: WP_015213275.1 and WP_015213964.1 and WP_015215603.1
2. Glycerate kinase (GLYCK), EC 2.7.1.31
   ATP + (R)-Glycerate => 3-Phospho-D-glycerate + ADP + H+  (cytosol)
   Genes: WP_015215376.1

Hydrogen production
1. Bidirectional [NiFe] Hydrogenase (H2ASE_syn), EC 1.12.1.5
   H2 + NADP+ => H+ + NADPH  (cytosol)
   Genes: WP_015216232.1 and WP_015216234.1 and WP_015216236.1 and WP_015216237.1 and WP_015216238.1

Butanoate metabolism
1. HCO3 equilibration reaction (HCO3E), EC 4.2.1.1
   CO2 + H2O <=> H+ + Bicarbonate  (cytosol)
   Genes: WP_015212736.1 or WP_015216496.1 (can also be spontaneous)

Glycine, serine, alanine, and threonine metabolism
1. HSDx, EC 1.1.1.3
   L-Homoserine + NAD+ <=> L-Aspartate 4-semialdehyde + H+ + NADH  (cytosol)
   Genes: WP_015214459.1
2. L-allo-Threonine Aldolase (THRA2i), EC 4.1.2.5
   L-Allo-threonine => Acetaldehyde + Glycine  (cytosol)

Central Metabolism
1. Inositol 2-dehydrogenase (INS2D), EC 1.1.1.18
   Myo-Inositol + NAD+ => H+ + NADH + 2-Inosose  (cytosol)
   Genes: WP_015216272.1 or WP_015217026.1
2. Ribulose-bisphosphate carboxylase (RBPC), EC 4.1.1.39
   CO2 + H2O + D-Ribulose 1,5-bisphosphate => 2 3-Phospho-D-glycerate + 2 H+  (cytosol)
   Genes: WP_015212301.1 and WP_015212303.1

Starch and sucrose metabolism
1. Alpha glucosidase (MALT), EC 3.2.1.20
   H2O + Maltose => 2 D-Glucose  (cytosol)
   Genes: WP_015214732.1
2. Maltose phosphorylase (MPL), EC 2.4.1.8
   Maltose + Phosphate => D-Glucose + Beta D Glucose 1 phosphate  (cytosol)
   Genes: WP_015216215.1

Photosynthesis
1. Mehler reaction (MEHLER), EC 1.6.3.2
   H+ + NADPH + 0.5 O2 => H2O + NADP+  (cytosol)
   Genes: WP_015214707.1 or WP_015214708.1
2. Succinate dehydrogenase (periplasm) (SUCDpp_syn)
   Succinate [cytosol] + Plastoquinone [periplasm] => Fumarate [cytosol] + Plastoquinol [periplasm]
   Genes: WP_015212663.1 and WP_015214739.1

Inositol phosphate metabolism
1. Myo Inositol 1 phosphate synthase (MI1PS), EC 5.5.1.4
   D-Glucose 6-phosphate => 1D-myo-Inositol 1-phosphate  (cytosol)
   Genes: WP_015215603.1

Mannitol Metabolism
1. Mannitol dehydrogenase (fructose) (MNLDH2), EC 1.1.1.67
   NAD+ + D-Mannitol => D-Fructose + H+ + NADH  (cytosol)
   Genes: WP_015216851.1
2. Mannitol dehydrogenase (MNLDHr), EC 1.1.1.255
   NAD+ + D-Mannitol <=> H+ + D-Mannose + NADH  (cytosol)
   Genes: WP_015216851.1

NAD Metabolism
1. Nicotinate-mononucleotide adenylyltransferase (NADS2), EC 6.3.5.1
   ATP + Deamino-NAD+ + L-Glutamine + H2O => AMP + L-Glutamate + H+ + NAD+ + Diphosphate  (cytosol)
   Genes: WP_015213821.1

Nicotinate and nicotinamide metabolism
1. NAPRTase (NAPRT), EC 2.4.2.11
   H+ + Nicotinate + 5-Phospho-alpha-D-ribose 1-diphosphate => Nicotinate D-ribonucleotide + Diphosphate  (cytosol)
   Genes: WP_015213817.1

Biomass and maintenance functions
1. Nucleoside-triphosphatase (ATP) (NTP1), EC 3.6.4.9
   ATP + H2O => ADP + H+ + Phosphate  (cytosol)
   Genes: WP_015215304.1 or WP_015216334.1 or WP_015216796.1 or WP_015216994.1
2. ATP maintenance requirement (ATPM), EC 3.6.1.15, 3.6.1.3, 3.6.1.5
   ATP + H2O => ADP + H+ + Phosphate  (cytosol)
   Genes: none (spontaneous)

Glutathione metabolism
1. 5-Oxoproline amidohydrolase (ATP-hydrolysing) (ir) (OPAH), EC 3.5.2.9
   ATP + 2 H2O + 5-Oxoproline => ADP + L-Glutamate + H+ + Phosphate  (cytosol)
   Genes: WP_015213861.1 or WP_015213863.1

Amino Acid Metabolism
1. PUTA3, EC 1.2.1.88
   L-Glutamate 5-semialdehyde + H2O + NAD+ => L-Glutamate + 2 H+ + NADH  (cytosol)
   Genes: WP_015214079.1
2. Ornithine transacetylase (ORNTAC), EC 2.3.1.35
   N2-Acetyl-L-ornithine + L-Glutamate <=> N-Acetyl-L-glutamate + Ornithine  (cytosol)
   Genes: WP_015216547.1 or WP_015217512.1

Photorespiration/Glyoxylate Degredation
1. Oxalate decarboxylase (OXADC), EC 4.1.1.2
   H+ + Oxalate => CO2 + Formate  (cytosol)
   Genes: WP_015215415.1

Gluconeogenesis
1. Pyruvate dehydrogenase (lipoamide) (PDHa), EC 1.2.4.1
   H+ + Pyruvate + Lipoamide => CO2 + S-Acetyldihydrolipoamide  (cytosol)
   Genes: WP_015213581.1
2. Pyruvate dehydrogenase (dihydrolipoamide) reversible (PDHbr), EC 2.3.1.12
   CoA + S-Acetyldihydrolipoamide <=> Acetyl-CoA + Dihydrolipoamide  (cytosol)
   Genes: WP_015212906.1

TCA cycle
1. Pyruvate dehydrogenase (dihydrolipoamide dehydrogenase) reversible (PDHcr), EC 1.8.1.4
   NAD+ + Dihydrolipoamide => H+ + NADH + Lipoamide  (cytosol)
   Genes: WP_015215597.1 or WP_015217260.1

Phenylalanine metabolism
1. L-Phenylalanine carboxy-lyase (PHYCBOXL), EC 4.1.1.53
   H+ + L-Phenylalanine => CO2 + Phenethylamine  (cytosol)
2. Phenethylamine oxidase (PEAMNO), EC 1.4.3.6
   H2O + O2 + Phenethylamine => Hydrogen peroxide + Ammonium + Phenylacetaldehyde  (cytosol)
   Genes: WP_015217010.1

Respiration
1. Polyphosphate kinase (PPK2r)
   ATP + Diphosphate => ADP + Inorganic triphosphate  (cytosol)
   Genes: WP_015214608.1 or WP_015216179.1
2. Polyphosphate kinase (PPKr)
   ATP + Phosphate => ADP + Diphosphate  (cytosol)
   Genes: WP_015216179.1

Calvin cycle/Pentose phosphate pathway
1. Phosphoribulokinase (PRUK), EC 2.7.1.19
   ATP + D-Ribulose 5-phosphate => ADP + H+ + D-Ribulose 1,5-bisphosphate  (cytosol)
   Genes: WP_015214457.1

Vitamin B6 metabolism
1. Pyridoxine oxidase (PYDXNO), EC 1.4.3.5
   O2 + Pyridoxine => Hydrogen peroxide + Pyridoxal  (cytosol)
   Genes: WP_015213237.1 or WP_015215007.1

Pyridoxine Metabolism
1. Pyridoxal oxidase (PYDXO), EC 1.4.3.5
   2 Hydrogen peroxide + Pyridoxamine => 2 H2O + Ammonium + 0.5 O2 + Pyridoxal  (cytosol)
   Genes: WP_015215007.1

Carbon fixation
1. Ribulose-bisphosphate carboxylase (RBCh), EC 4.1.1.39
   O2 + D-Ribulose 1,5-bisphosphate => 2-Phosphoglycolate + 3-Phospho-D-glycerate + 2 H+  (cytosol)
   Genes: WP_015212301.1 and WP_015212303.1

Nucleotides
1. Sulfate adenylyltransferase (SADT), EC 2.7.7.4
   ATP + H+ + Sulfate => Adenosine 5'-phosphosulfate + Diphosphate  (cytosol)
   Genes: WP_015214773.1

Secondary transporters
1. D sorbitol transport in via proton symport (SBTt2)
   H+ [extracellular space] + D-Sorbitol [extracellular space] => H+ [cytosol] + D-Sorbitol [cytosol]

Cofactor Metabolism
1. SHCHF2
   Fe2+ + Sirohydrochlorin 2 => 2 H+ + Siroheme  (cytosol)
   Genes: WP_015214506.1

Glycogen and sucrose metabolism
1. Sucrose phosphate synthase (SPS), EC 2.4.1.14
   D-Fructose 6-phosphate + UDPglucose => H+ + Sucrose 6-phosphate + UDP  (cytosol)
   Genes: WP_015217096.1
2. Sucrose-phosphate phosphatase (SPP), EC 3.1.3.24
   H2O + Sucrose 6-phosphate => Phosphate + Sucrose  (cytosol)
   Genes: WP_015216897.1

Sulfur Cysteine and methionine metabolism
1. Ferredoxin-sulfite reductase (SULR_syn), EC 1.8.7.1
   8 H+ + Sulfite + 6 Reduced ferredoxin => 3 H2O + Hydrogen sulfide + 6 Oxidized ferredoxin  (cytosol)
   Genes: WP_015217525.1

Cofactor and Prosthetic Group Metabolism
1. Hydrogen peroxide reductase (thioredoxin) (THIORDXi), EC 1.11.1.16
   Hydrogen peroxide + Reduced thioredoxin => 2 H2O + Oxidized thioredoxin  (cytosol)
   Genes: (WP_015213706.1 and WP_015216646.1) or (WP_015213706.1 and WP_042466159.1)

Aminosugar metabolism
1. UDP-N-acetyl-D-glucosamine 2-epimerase (Hydrolysis) (UAG2EMA), EC 5.1.3.7
   H2O + UDP-N-acetyl-D-glucosamine => N-Acetyl-D-mannosamine + H+ + UDP  (cytosol)
   Genes: WP_015215694.1

UREA CYCLE
1. Urease (UREA), EC 3.5.1.5
   2 H+ + H2O + Urea => CO2 + 2 Ammonium  (cytosol)
   Genes: WP_015212996.1 and WP_015212997.1 and WP_015212998.1 and WP_015217487.1 and WP_015217489.1 and WP_042466241.1 and WP_042466243.1